A KEGG organism pathway
Organism: Brevundimonas vitis (Prokaryotes > Bacteria > Alphaproteobacteria > Brevundimonas)
Projected from a reference pathway through KEGG orthologs, so not all of it need apply to this organism.

## Interactions and regulation (reference wiring, genes placed by orthology)
Orthophosphate is linked to the complex of JIP62_00865 [pstB] + pstA + pstC + JIP62_12200 [pstS] (relation type not given).
Orthophosphoric monoester is linked to the complex of phnC + phnE + phnD (relation type not given).
Capsular polysaccharide is linked to the complex of JIP62_11885 [kpsM] + JIP62_11875 [kpsT] + JIP62_11880 [kpsE] (relation type not given).
Molybdate is linked to the complex of JIP62_12480 [modC] + modB + modA (relation type not given).
L-Amino acid is linked to JIP62_02985 [aapJ] (relation type not given).
Lipoprotein is linked to the complex of JIP62_01500 [lolD] + JIP62_01495 [lolC_E_F] (relation type not given).
Lipopolysaccharide is linked to the complex of lptB + lptG + JIP62_04215 [lptF] (relation type not given).
Heme is linked to the complex of ccmA + ccmB + JIP62_10340 [ccmC] (relation type not given).
Maltose/Maltodextrin is linked to ugpC (relation type not given).
Galactose oligosaccharide/Cyclomaltodextrin/Maltodextrin is linked to ugpC (relation type not given).
Mannitol/D-Sorbitol is linked to ugpC (relation type not given).
D-Methionine is linked to the complex of JIP62_00995 [metN] + JIP62_01000 [metI] + JIP62_01005 [metQ] (relation type not given).
alpha,alpha-Trehalose/Maltose is linked to ugpC (relation type not given).
Phospholipid is linked to the complex of JIP62_14575 [mlaF] + JIP62_14570 [mlaE] + JIP62_14580 [mlaD] (relation type not given).
L-Arabinose is linked to the complex of araG + araH + JIP62_01230 [araF] (relation type not given).
Biotin is linked to JIP62_08855 [bioY] (relation type not given).
Biotin is linked to JIP62_08855 [bioY] (relation type not given).

## Genes
modA (JIP62_12470): molybdate ABC transporter substrate-binding protein [K02020]
modB (JIP62_12475): molybdate ABC transporter permease subunit [K02018]
JIP62_12480: ATP-binding cassette domain-containing protein [K02017; EC 7.3.2.5]
ugpC (JIP62_00520): sn-glycerol-3-phosphate ABC transporter ATP-binding protein UgpC [K10111; EC 7.5.2.-]
JIP62_14580: MCE family protein [K02067]
JIP62_14570: MlaE family lipid ABC transporter permease subunit [K02066]
JIP62_14575: ABC transporter ATP-binding protein [K02065]
JIP62_01230: substrate-binding domain-containing protein [K10537]
araH (JIP62_01240): L-arabinose ABC transporter permease AraH [K10538]
araG (JIP62_01235): L-arabinose ABC transporter ATP-binding protein AraG [K10539; EC 7.5.2.12]
JIP62_12200: substrate-binding domain-containing protein [K02040]
pstC (JIP62_00855): phosphate ABC transporter permease subunit PstC [K02037]
pstA (JIP62_00860): phosphate ABC transporter permease PstA [K02038]
JIP62_00865: phosphate ABC transporter ATP-binding protein [K02036; EC 7.3.2.1]
phnD (JIP62_12210): phosphate/phosphite/phosphonate ABC transporter substrate-binding protein [K02044]
phnE (JIP62_12205): phosphonate ABC transporter, permease protein PhnE [K02042]
phnC (JIP62_12215): phosphonate ABC transporter ATP-binding protein [K02041; EC 7.3.2.2]
JIP62_02985: amino acid ABC transporter substrate-binding protein [K09969]
JIP62_01005: MetQ/NlpA family ABC transporter substrate-binding protein [K02073]
JIP62_01000: ABC transporter permease [K02072]
JIP62_00995: methionine ABC transporter ATP-binding protein [K02071]
JIP62_08855: biotin transporter BioY [K03523]
JIP62_11880: chain-length determining protein [K10107]
JIP62_11885: ABC transporter permease [K09688]
JIP62_11875: ABC transporter ATP-binding protein [K09689; EC 7.6.2.12]
JIP62_01495: lipoprotein-releasing ABC transporter permease subunit [K09808]
JIP62_01500: ABC transporter ATP-binding protein [K09810; EC 7.6.2.-]
ccmD (JIP62_10335): heme exporter protein CcmD [K02196]
JIP62_10340: heme ABC transporter permease [K02195]
ccmB (JIP62_10345): heme exporter protein CcmB [K02194]
ccmA (JIP62_10350): heme ABC exporter ATP-binding protein CcmA [K02193; EC 7.6.2.5]
JIP62_04215: LptF/LptG family permease [K07091]
lptG (JIP62_04220): LPS export ABC transporter permease LptG [K11720]
lptB (JIP62_09890): LPS export ABC transporter ATP-binding protein [K06861; EC 7.5.2.5]
JIP62_11660: ABC transporter permease [K09811]
JIP62_11655: ATP-binding cassette domain-containing protein [K09812]
JIP62_04520: ABC transporter ATP-binding protein [K11085; EC 7.5.2.6]
JIP62_02255: ABC transporter ATP-binding protein/permease [K24821]
JIP62_12875: type I secretion system permease/ATPase [K12536]
JIP62_14885: ATP-binding cassette domain-containing protein [K16012]
JIP62_14890: ATP-binding cassette domain-containing protein [K16013]

The pathway described above: ABC transporters - Brevundimonas vitis
KEGG pathway bvit02010
Class: Environmental Information Processing > Membrane transport
